Phytohormone action > signalling peptides > CRP (cysteine-rich-peptide) category > RALF/RALFL-peptide activity > receptor CrRLK1L chaperone (LLG)
Sorghum bicolor, MapMan bin assignment (PLAZA 5.0)

Identifier: 11.10.2.4.3
Parent bin: Phytohormone action > signalling peptides > CRP (cysteine-rich-peptide) category > RALF/RALFL-peptide activity

Genes assigned to this bin (3):
- LOC8055847 (GPI-anchored protein LLG1)
- LOC8077721 (GPI-anchored protein LLG1)
- LOC8060212 (uncharacterized LOC8060212)
